Lipoic acid metabolism - Ciconia boyciana (Oriental stork)
KEGG pathway cboy00785
Organism: Ciconia boyciana (Oriental stork) (Eukaryotes > Animals > Birds > other Neoaves)
Derived from the reference map by orthology, which does not show that the pathway is active here.
Only part of this genome's gene assignments is listed here.
Class: Metabolism > Metabolism of cofactors and vitamins

## Pyruvate oxidation, pyruvate => acetyl-CoA (module M00307, complete in this genome)
(1) Pyruvate + Thiamin diphosphate => 2-(alpha-Hydroxyethyl)thiamine diphosphate. Pyruvate + Thiamin diphosphate <=> 2-(alpha-Hydroxyethyl)thiamine diphosphate + CO2 (R00014, EC 1.2.4.1). Catalysed by pyruvate dehydrogenase E1 component subunit alpha: PDHA1 (140645640); pyruvate dehydrogenase E1 component subunit beta: PDHB (140657907).
(2) 2-(alpha-Hydroxyethyl)thiamine diphosphate + Enzyme N6-(lipoyl)lysine <=> [Dihydrolipoyllysine-residue acetyltransferase] S-acetyldihydrolipoyllysine + Thiamin diphosphate (R03270, EC 1.2.4.1). Catalysed by pyruvate dehydrogenase E1 component subunit alpha: PDHA1; pyruvate dehydrogenase E1 component subunit beta: PDHB.
(3) [Dihydrolipoyllysine-residue acetyltransferase] S-acetyldihydrolipoyllysine => Acetyl-CoA + Enzyme N6-(dihydrolipoyl)lysine. Acetyl-CoA + Enzyme N6-(dihydrolipoyl)lysine <=> CoA + [Dihydrolipoyllysine-residue acetyltransferase] S-acetyldihydrolipoyllysine (R02569, EC 2.3.1.12). Catalysed by pyruvate dehydrogenase E2 component (dihydrolipoyllysine-residue acetyltransferase): DLAT (140661935).
  Alternative to steps 1-3: Pyruvate => Acetyl-CoA. Pyruvate + CoA + NAD+ <=> Acetyl-CoA + CO2 + NADH + H+ (R00209, EC 1.2.1.104). Catalysed by pyruvate dehydrogenase E1 component subunit alpha: PDHA1; pyruvate dehydrogenase E1 component subunit beta: PDHB; dihydrolipoyl dehydrogenase: DLD (140650921); pyruvate dehydrogenase E2 component (dihydrolipoyllysine-residue acetyltransferase): DLAT.
(4) Enzyme N6-(dihydrolipoyl)lysine <=> Enzyme N6-(lipoyl)lysine. Enzyme N6-(dihydrolipoyl)lysine + NAD+ <=> Enzyme N6-(lipoyl)lysine + NADH + H+ (R07618, EC 1.8.1.4). Catalysed by dihydrolipoyl dehydrogenase: DLD.

## Glycine cleavage system (module M00621, complete in this genome)
(1) Glycine + Lipoylprotein <=> [Protein]-S8-aminomethyldihydrolipoyllysine + CO2 (R03425, EC 1.4.4.2). Catalysed by glycine cleavage system P protein (glycine dehydrogenase): GLDC (140651038).
(2) [Protein]-S8-aminomethyldihydrolipoyllysine + Tetrahydrofolate <=> Dihydrolipoylprotein + 5,10-Methylenetetrahydrofolate + Ammonia (R04125, EC 2.1.2.10). Catalysed by glycine cleavage system T protein (aminomethyltransferase): AMT (140657920).
(3) Dihydrolipoylprotein <=> Lipoylprotein. Dihydrolipoylprotein + NAD+ <=> Lipoylprotein + NADH + H+ (R03815, EC 1.8.1.4). Catalysed by dihydrolipoyl dehydrogenase: DLD.
(4) From the substrate of step 2: Glycine + Tetrahydrofolate => Ammonia + 5,10-Methylenetetrahydrofolate. Glycine + Tetrahydrofolate + NAD+ <=> 5,10-Methylenetetrahydrofolate + Ammonia + CO2 + NADH + H+ (R01221, EC 1.4.1.27). Catalysed by glycine cleavage system P protein (glycine dehydrogenase): GLDC; dihydrolipoyl dehydrogenase: DLD; glycine cleavage system T protein (aminomethyltransferase): AMT; glycine cleavage system H protein: GCSH (140656974).

## Lipoic acid biosynthesis, animals and bacteria, octanoyl-ACP => dihydrolipoyl-H => dihydrolipoyl-E2 (module M00883, complete in this genome)
(1) Octanoyl-[acp] => [Glycine cleavage system H]-N6-octanoyl-L-lysine. Octanoyl-[acp] + Glycine cleavage system H <=> [Glycine cleavage system H]-N6-octanoyl-L-lysine + Acyl-carrier protein (R12428, EC 2.3.1.181). Catalysed by lipoyl(octanoyl) transferase 2: LIPT2 (140646670).
(2) [Glycine cleavage system H]-N6-octanoyl-L-lysine => Dihydrolipoylprotein. [Glycine cleavage system H]-N6-octanoyl-L-lysine + [Fe-S] cluster scaffold protein carrying a [4Fe-4S]2+ cluster + 2 S-Adenosyl-L-methionine + 2 Reduced [2Fe-2S] ferredoxin + 8 H+ <=> Dihydrolipoylprotein + [Fe-S] cluster scaffold protein + 2 Hydrogen sulfide + 4 Fe2+ + 2 L-Methionine + 2 5'-Deoxyadenosine + 2 Oxidized [2Fe-2S] ferredoxin (R12424, EC 2.8.1.8). Catalysed by lipoyl synthase: LIAS (140652224).
(3) Dihydrolipoylprotein => Enzyme N6-(dihydrolipoyl)lysine. Dihydrolipoylprotein + Lipoyl-carrier protein E2 <=> Glycine cleavage system H + Enzyme N6-(dihydrolipoyl)lysine (R12432, EC 2.3.1.204). Catalysed by lipoyltransferase 1: LIPT1 (140646163).

## Lipoic acid biosynthesis, plants and bacteria, octanoyl-ACP => dihydrolipoyl-E2/H (module M00881, partly present)
(1) Octanoyl-[acp] => [Lipoyl-carrier protein E2]-N6-octanoyl-L-lysine. Octanoyl-[acp] + Lipoyl-carrier protein E2 <=> [Lipoyl-carrier protein E2]-N6-octanoyl-L-lysine + Acyl-carrier protein (R12427, EC 2.3.1.181). Catalysed by lipoyltransferase 1: LIPT1.
(2) [Lipoyl-carrier protein E2]-N6-octanoyl-L-lysine => Enzyme N6-(dihydrolipoyl)lysine. [Lipoyl-carrier protein E2]-N6-octanoyl-L-lysine + [Fe-S] cluster scaffold protein carrying a [4Fe-4S]2+ cluster + 2 S-Adenosyl-L-methionine + 2 Reduced [2Fe-2S] ferredoxin + 8 H+ <=> Enzyme N6-(dihydrolipoyl)lysine + [Fe-S] cluster scaffold protein + 2 Hydrogen sulfide + 4 Fe2+ + 2 L-Methionine + 2 5'-Deoxyadenosine + 2 Oxidized [2Fe-2S] ferredoxin (R12423, EC 2.8.1.8). Catalysed by lipoyl synthase: LIAS.
(3) From the substrate of step 1: Octanoyl-[acp] => [Glycine cleavage system H]-N6-octanoyl-L-lysine. Reaction R12428 (LIPT2), as in step 1 of module M00883.
(4) [Glycine cleavage system H]-N6-octanoyl-L-lysine => Dihydrolipoylprotein. Reaction R12424 (LIAS), as in step 2 of module M00883.

## Further reactions
  Links Enzyme N6-(dihydrolipoyl)lysine + 2-Methylpropanoyl-CoA and [Dihydrolipoyllysine-residue (2-methylpropanoyl)transferase] S-(2-methylpropanoyl)dihydrolipoyllysine. 2-Methylpropanoyl-CoA + Enzyme N6-(dihydrolipoyl)lysine <=> CoA + [Dihydrolipoyllysine-residue (2-methylpropanoyl)transferase] S-(2-methylpropanoyl)dihydrolipoyllysine (R02662, EC 2.3.1.168). Catalysed by 2-oxoisovalerate dehydrogenase E2 component (dihydrolipoyl transacylase): DBT (140654453).
  Links Enzyme N6-(dihydrolipoyl)lysine + (S)-2-Methylbutanoyl-CoA and [Dihydrolipoyllysine-residue (2-methylpropanoyl)transferase] S-(2-methylbutanoyl)dihydrolipoyllysine. (S)-2-Methylbutanoyl-CoA + Enzyme N6-(dihydrolipoyl)lysine <=> CoA + [Dihydrolipoyllysine-residue (2-methylpropanoyl)transferase] S-(2-methylbutanoyl)dihydrolipoyllysine (R03174, EC 2.3.1.168). Catalysed by 2-oxoisovalerate dehydrogenase E2 component (dihydrolipoyl transacylase): DBT.
  Links Enzyme N6-(dihydrolipoyl)lysine + 3-Methylbutanoyl-CoA and [Dihydrolipoyllysine-residue (2-methylpropanoyl)transferase] S-(3-methylbutanoyl)dihydrolipoyllysine. 3-Methylbutanoyl-CoA + Enzyme N6-(dihydrolipoyl)lysine <=> CoA + [Dihydrolipoyllysine-residue (2-methylpropanoyl)transferase] S-(3-methylbutanoyl)dihydrolipoyllysine (R04097, EC 2.3.1.168). Catalysed by 2-oxoisovalerate dehydrogenase E2 component (dihydrolipoyl transacylase): DBT.
  2-Oxoglutarate + Thiamin diphosphate => 3-Carboxy-1-hydroxypropyl-ThPP. 2-Oxoglutarate + Thiamin diphosphate <=> 3-Carboxy-1-hydroxypropyl-ThPP + CO2 (R00621, EC 1.2.4.2). Catalysed by 2-oxoglutarate dehydrogenase E1 component: OGDH (140643947), OGDHL (140655538).
  3-Carboxy-1-hydroxypropyl-ThPP + Enzyme N6-(lipoyl)lysine <=> [Dihydrolipoyllysine-residue succinyltransferase] S-succinyldihydrolipoyllysine + Thiamin diphosphate (R03316, EC 1.2.4.2). Catalysed by 2-oxoglutarate dehydrogenase E1 component: OGDH, OGDHL.
  Links Thiamin diphosphate + 3-Methyl-2-oxobutanoic acid and 2-Methyl-1-hydroxypropyl-ThPP. 3-Methyl-2-oxobutanoic acid + Thiamin diphosphate <=> 2-Methyl-1-hydroxypropyl-ThPP + CO2 (R07599, EC 1.2.4.4). Catalysed by 2-oxoisovalerate dehydrogenase E1 component subunit alpha: BCKDHA (140645471); 2-oxoisovalerate dehydrogenase E1 component subunit beta: BCKDHB (140648896).
  Links 2-Methyl-1-hydroxypropyl-ThPP + Enzyme N6-(lipoyl)lysine and Thiamin diphosphate + [Dihydrolipoyllysine-residue (2-methylpropanoyl)transferase] S-(2-methylpropanoyl)dihydrolipoyllysine. 2-Methyl-1-hydroxypropyl-ThPP + Enzyme N6-(lipoyl)lysine <=> [Dihydrolipoyllysine-residue (2-methylpropanoyl)transferase] S-(2-methylpropanoyl)dihydrolipoyllysine + Thiamin diphosphate (R07600, EC 1.2.4.4). Catalysed by 2-oxoisovalerate dehydrogenase E1 component subunit alpha: BCKDHA; 2-oxoisovalerate dehydrogenase E1 component subunit beta: BCKDHB.
  Links Thiamin diphosphate + 4-Methyl-2-oxopentanoate and 3-Methyl-1-hydroxybutyl-ThPP. 4-Methyl-2-oxopentanoate + Thiamin diphosphate <=> 3-Methyl-1-hydroxybutyl-ThPP + CO2 (R07601, EC 1.2.4.4). Catalysed by 2-oxoisovalerate dehydrogenase E1 component subunit alpha: BCKDHA; 2-oxoisovalerate dehydrogenase E1 component subunit beta: BCKDHB.
  Links 3-Methyl-1-hydroxybutyl-ThPP + Enzyme N6-(lipoyl)lysine and Thiamin diphosphate + [Dihydrolipoyllysine-residue (2-methylpropanoyl)transferase] S-(3-methylbutanoyl)dihydrolipoyllysine. 3-Methyl-1-hydroxybutyl-ThPP + Enzyme N6-(lipoyl)lysine <=> [Dihydrolipoyllysine-residue (2-methylpropanoyl)transferase] S-(3-methylbutanoyl)dihydrolipoyllysine + Thiamin diphosphate (R07602, EC 1.2.4.4). Catalysed by 2-oxoisovalerate dehydrogenase E1 component subunit alpha: BCKDHA; 2-oxoisovalerate dehydrogenase E1 component subunit beta: BCKDHB.
  Links Thiamin diphosphate + (S)-3-Methyl-2-oxopentanoic acid and 2-Methyl-1-hydroxybutyl-ThPP. (S)-3-Methyl-2-oxopentanoic acid + Thiamin diphosphate <=> 2-Methyl-1-hydroxybutyl-ThPP + CO2 (R07603, EC 1.2.4.4). Catalysed by 2-oxoisovalerate dehydrogenase E1 component subunit alpha: BCKDHA; 2-oxoisovalerate dehydrogenase E1 component subunit beta: BCKDHB.
  Links 2-Methyl-1-hydroxybutyl-ThPP + Enzyme N6-(lipoyl)lysine and Thiamin diphosphate + [Dihydrolipoyllysine-residue (2-methylpropanoyl)transferase] S-(2-methylbutanoyl)dihydrolipoyllysine. 2-Methyl-1-hydroxybutyl-ThPP + Enzyme N6-(lipoyl)lysine <=> [Dihydrolipoyllysine-residue (2-methylpropanoyl)transferase] S-(2-methylbutanoyl)dihydrolipoyllysine + Thiamin diphosphate (R07604, EC 1.2.4.4). Catalysed by 2-oxoisovalerate dehydrogenase E1 component subunit alpha: BCKDHA; 2-oxoisovalerate dehydrogenase E1 component subunit beta: BCKDHB.
  Thiamin diphosphate + 2-Oxoadipate => 4-Carboxy-1-hydroxybutyryl-ThPP. 2-Oxoadipate + Thiamin diphosphate <=> 4-Carboxy-1-hydroxybutyryl-ThPP + CO2 (R13166, EC 1.2.4.-). Catalysed by 2-oxoadipate dehydrogenase E1 component: DHTKD1 (140649936).
  4-Carboxy-1-hydroxybutyryl-ThPP + Enzyme N6-(lipoyl)lysine <=> [Dihydrolipoyllysine-residue succinyltransferase] S-glutaryldihydrolipoyllysine + Thiamin diphosphate (R13167, EC 1.2.4.-). Catalysed by 2-oxoadipate dehydrogenase E1 component: DHTKD1.
  [Dihydrolipoyllysine-residue succinyltransferase] S-glutaryldihydrolipoyllysine => Enzyme N6-(dihydrolipoyl)lysine + Glutaryl-CoA. Glutaryl-CoA + Enzyme N6-(dihydrolipoyl)lysine <=> CoA + [Dihydrolipoyllysine-residue succinyltransferase] S-glutaryldihydrolipoyllysine (R02571, EC 2.3.1.61). Catalysed by 2-oxoglutarate dehydrogenase E2 component (dihydrolipoamide succinyltransferase): DLST (140653171).
  [Dihydrolipoyllysine-residue succinyltransferase] S-succinyldihydrolipoyllysine => Succinyl-CoA + Enzyme N6-(dihydrolipoyl)lysine. Succinyl-CoA + Enzyme N6-(dihydrolipoyl)lysine <=> CoA + [Dihydrolipoyllysine-residue succinyltransferase] S-succinyldihydrolipoyllysine (R02570, EC 2.3.1.61). Catalysed by 2-oxoglutarate dehydrogenase E2 component (dihydrolipoamide succinyltransferase): DLST.
  Lipoyl-AMP => Enzyme N6-(lipoyl)lysine. Lipoyl-AMP + Lipoyl-carrier protein E2 <=> Enzyme N6-(lipoyl)lysine + AMP (R12450). Catalysed by lipoyltransferase 1: LIPT1.

## Modules complete in this genome
  Glycine cleavage system (M00621)
  Pyruvate oxidation, pyruvate => acetyl-CoA (M00307)
  Lipoic acid biosynthesis, eukaryotes, octanoyl-ACP => dihydrolipoyl-H (M00882)
  Lipoic acid biosynthesis, animals and bacteria, octanoyl-ACP => dihydrolipoyl-H => dihydrolipoyl-E2 (M00883)
